Carbon fixation pathways in prokaryotes - Paracoccus jeotgali
KEGG pathway paru00720
Organism: Paracoccus jeotgali (Prokaryotes > Bacteria > Alphaproteobacteria > Paracoccus)
Genes are placed on KEGG's reference pathway by orthology. The organism may not use every step.
Class: Metabolism > Energy metabolism

Phosphate acetyltransferase-acetate kinase pathway, acetyl-CoA => acetate (module M00579, complete in this genome)
1. Acetyl-CoA <=> Acetyl phosphate. Acetyl-CoA + Orthophosphate <=> CoA + Acetyl phosphate (R00230, EC 2.3.1.8). Catalysed by phosphate acetyltransferase: pta (CYR75_15475), CYR75_12870.
2. Acetyl phosphate <=> Acetate. ATP + Acetate <=> ADP + Acetyl phosphate (R00315, EC 2.7.2.1). Catalysed by acetate kinase: CYR75_11200.

Reductive citrate cycle (Arnon-Buchanan cycle) (module M00173, partly present)
1. Acetyl-CoA => Pyruvate. Reaction R01196 or R10866. No gene is listed for this step.
2. Pyruvate => Phosphoenolpyruvate. ATP + Pyruvate + Orthophosphate <=> AMP + Phosphoenolpyruvate + Diphosphate (R00206, EC 2.7.9.1). Catalysed by pyruvate, orthophosphate dikinase: CYR75_02735.
3. Phosphoenolpyruvate => Oxaloacetate. Reaction R00345. No gene is listed for this step.
- Alternative to steps 2-3: Pyruvate => Oxaloacetate. ATP + Pyruvate + HCO3- <=> ADP + Orthophosphate + Oxaloacetate (R00344, EC 6.4.1.1). Catalysed by pyruvate carboxylase: CYR75_07610.
4. Oxaloacetate => (S)-Malate. (S)-Malate + NAD+ <=> Oxaloacetate + NADH + H+ (R00342, EC 1.1.1.37). Catalysed by malate dehydrogenase: mdh (CYR75_02965).
5. (S)-Malate <=> Fumarate. (S)-Malate <=> Fumarate + H2O (R01082, EC 4.2.1.2). Catalysed by fumarate hydratase, class I: CYR75_12680; fumarate hydratase, class II: fumC (CYR75_08955).
6. Fumarate <=> Succinate. Quinone + Succinate <=> Hydroquinone + Fumarate (R02164, EC 1.3.5.1). Catalysed by succinate dehydrogenase flavoprotein subunit: CYR75_02995; succinate dehydrogenase iron-sulfur subunit: CYR75_03010; succinate dehydrogenase cytochrome b subunit: sdhC (CYR75_02985); succinate dehydrogenase membrane anchor subunit: CYR75_02990.
7. Succinate => Succinyl-CoA. ATP + Succinate + CoA <=> ADP + Orthophosphate + Succinyl-CoA (R00405, EC 6.2.1.5). Catalysed by succinyl-CoA synthetase alpha subunit: CYR75_02950; succinyl-CoA synthetase beta subunit: CYR75_02960.
8. Succinyl-CoA => 2-Oxoglutarate. Reaction R01197. No gene is listed for this step.
9. 2-Oxoglutarate => Isocitrate. Isocitrate + NADP+ <=> 2-Oxoglutarate + CO2 + NADPH + H+ (R00267, EC 1.1.1.42). Catalysed by isocitrate dehydrogenase: CYR75_11570.
10. Isocitrate => cis-Aconitate. Isocitrate <=> cis-Aconitate + H2O (R01900, EC 4.2.1.3). Catalysed by aconitate hydratase: acnA (CYR75_01995).
11. cis-Aconitate => Citrate. Citrate <=> cis-Aconitate + H2O (R01325, EC 4.2.1.3). Catalysed by aconitate hydratase: acnA.
12. Citrate => (3S)-Citryl-CoA. Reaction R01322. No gene is listed for this step.
13. (3S)-Citryl-CoA => Oxaloacetate + Acetyl-CoA. Reaction R00354. No gene is listed for this step.

Further reactions
- Acetyl-CoA => Malonyl-CoA. ATP + Acetyl-CoA + HCO3- <=> ADP + Orthophosphate + Malonyl-CoA (R00742, EC 6.4.1.2). Catalysed by acetyl-CoA carboxylase, biotin carboxylase subunit: accC (CYR75_00970); acetyl-CoA carboxylase carboxyl transferase subunit alpha: CYR75_09850; acetyl-CoA carboxylase carboxyl transferase subunit beta: CYR75_08580; acetyl-CoA carboxylase biotin carboxyl carrier protein: accB (CYR75_00975).
- 3-Methylfumaryl-CoA => (3S)-Citramalyl-CoA. 3-Methylfumaryl-CoA + H2O <=> (3S)-Citramalyl-CoA (R09282, EC 4.2.1.153). Catalysed by 3-methylfumaryl-CoA hydratase: CYR75_12710.
- Acetoacetyl-CoA => Acetyl-CoA. 2 Acetyl-CoA <=> CoA + Acetoacetyl-CoA (R00238, EC 2.3.1.9). Catalysed by acetyl-CoA C-acetyltransferase: CYR75_01560, CYR75_11385, CYR75_15660, CYR75_02865, CYR75_11720, CYR75_03305, CYR75_13505.
- 10-Formyltetrahydrofolate => 5,10-Methenyltetrahydrofolate. 5,10-Methenyltetrahydrofolate + H2O <=> 10-Formyltetrahydrofolate + H+ (R01655, EC 3.5.4.9). Catalysed by methylenetetrahydrofolate dehydrogenase (NADP+) / methenyltetrahydrofolate cyclohydrolase: CYR75_12165.
- 5,10-Methenyltetrahydrofolate => 5,10-Methylenetetrahydrofolate. 5,10-Methylenetetrahydrofolate + NADP+ <=> 5,10-Methenyltetrahydrofolate + NADPH (R01220, EC 1.5.1.5). Catalysed by methylenetetrahydrofolate dehydrogenase (NADP+) / methenyltetrahydrofolate cyclohydrolase: CYR75_12165.
- 5,10-Methylenetetrahydrofolate => 5-Methyltetrahydrofolate. 5-Methyltetrahydrofolate + NAD+ <=> 5,10-Methylenetetrahydrofolate + NADH + H+ (R07168, EC 1.5.1.54). Catalysed by methylenetetrahydrofolate reductase (NADH): metF (CYR75_12225).
- Acetate => Acetyl-CoA. ATP + Acetate + CoA <=> AMP + Diphosphate + Acetyl-CoA (R00235, EC 6.2.1.1). Catalysed by acetyl-CoA synthetase: acs (CYR75_05845), CYR75_07455.

Modules complete in this genome
- Phosphate acetyltransferase-acetate kinase pathway, acetyl-CoA => acetate (M00579)
